Organism: Cryobacterium ruanii. Proteins placed by automatic annotation (unreviewed entries).

Other members. Genes: E3T47_10725 (A0A4R9ALQ2)

Pathway: guanine degradation (purine metabolism) in Cryobacterium ruanii.
